# Citrate cycle (TCA cycle) - Corynebacterium efficiens
KEGG pathway cef00020
Organism: Corynebacterium efficiens (Prokaryotes > Bacteria > Actinomycetota > Corynebacterium)
Genes are placed on KEGG's reference pathway by orthology. The organism may not use every step.
Class: Metabolism > Carbohydrate metabolism

The citrate cycle (TCA cycle, Krebs cycle) is an important aerobic pathway for the final steps of the oxidation of carbohydrates and fatty acids. The cycle starts with acetyl-CoA, the activated form of acetate, derived from glycolysis and pyruvate oxidation for carbohydrates and from beta oxidation of fatty acids. The two-carbon acetyl group in acetyl-CoA is transferred to the four-carbon compound of oxaloacetate to form the six-carbon compound of citrate. In a series of reactions two carbons in citrate are oxidized to CO2 and the reaction pathway supplies NADH for use in the oxidative phosphorylation and other metabolic processes. The pathway also supplies important precursor metabolites including 2-oxoglutarate. At the end of the cycle the remaining four-carbon part is transformed back to oxaloacetate. According to the genome sequence data, many organisms seem to lack genes for the full cycle, but contain genes for specific segments.

## Citrate cycle (TCA cycle, Krebs cycle) (module M00009, complete in this genome)
1) Acetyl-CoA + Oxaloacetate <=> Citrate. Citrate + CoA <=> Acetyl-CoA + H2O + Oxaloacetate (R00351, EC 2.3.3.1, 2.3.3.5). Catalysed by citrate synthase: gltA (CE0905); 2-methylcitrate synthase: CE0718.
2) Citrate <=> Isocitrate. Citrate <=> cis-Aconitate + H2O (R01325, EC 4.2.1.3). Catalysed by aconitate hydratase A / 2-methylisocitrate dehydratase: acn (CE1661). Then: Isocitrate <=> cis-Aconitate + H2O (R01900, EC 4.2.1.3). Catalysed by aconitate hydratase A / 2-methylisocitrate dehydratase: acn. Alternatively: Citrate <=> Isocitrate (R01324, EC 4.2.1.3). Catalysed by aconitate hydratase A / 2-methylisocitrate dehydratase: acn.
3) Isocitrate => 2-Oxoglutarate. Isocitrate + NADP+ <=> Oxalosuccinate + NADPH + H+ (R01899, EC 1.1.1.42). Catalysed by isocitrate dehydrogenase: icd (CE0682). Then: Oxalosuccinate <=> 2-Oxoglutarate + CO2 (R00268, EC 1.1.1.42). Catalysed by isocitrate dehydrogenase: icd. Alternatively: Isocitrate + NADP+ <=> 2-Oxoglutarate + CO2 + NADPH + H+ (R00267, EC 1.1.1.42). Catalysed by isocitrate dehydrogenase: icd.
4) 2-Oxoglutarate + Enzyme N6-(lipoyl)lysine => [Dihydrolipoyllysine-residue succinyltransferase] S-succinyldihydrolipoyllysine. 2-Oxoglutarate + Thiamin diphosphate <=> 3-Carboxy-1-hydroxypropyl-ThPP + CO2 (R00621, EC 1.2.4.2). Catalysed by multifunctional 2-oxoglutarate metabolism enzyme: odhA (CE1190). Then: 3-Carboxy-1-hydroxypropyl-ThPP + Enzyme N6-(lipoyl)lysine <=> [Dihydrolipoyllysine-residue succinyltransferase] S-succinyldihydrolipoyllysine + Thiamin diphosphate (R03316, EC 1.2.4.2). Catalysed by multifunctional 2-oxoglutarate metabolism enzyme: odhA. Alternatively: 2-Oxoglutarate + Enzyme N6-(lipoyl)lysine <=> [Dihydrolipoyllysine-residue succinyltransferase] S-succinyldihydrolipoyllysine + CO2 (R01700, EC 1.2.4.2). Catalysed by multifunctional 2-oxoglutarate metabolism enzyme: odhA.
5) [Dihydrolipoyllysine-residue succinyltransferase] S-succinyldihydrolipoyllysine <=> Succinyl-CoA + Enzyme N6-(dihydrolipoyl)lysine. Succinyl-CoA + Enzyme N6-(dihydrolipoyl)lysine <=> CoA + [Dihydrolipoyllysine-residue succinyltransferase] S-succinyldihydrolipoyllysine (R02570, EC 2.3.1.61). Catalysed by multifunctional 2-oxoglutarate metabolism enzyme: odhA.
6) Enzyme N6-(dihydrolipoyl)lysine <=> Enzyme N6-(lipoyl)lysine. Enzyme N6-(dihydrolipoyl)lysine + NAD+ <=> Enzyme N6-(lipoyl)lysine + NADH + H+ (R07618, EC 1.8.1.4). Catalysed by dihydrolipoyl dehydrogenase: lpd (CE0383).
7) Succinyl-CoA <=> Succinate. ATP + Succinate + CoA <=> ADP + Orthophosphate + Succinyl-CoA (R00405, EC 6.2.1.5). Catalysed by succinyl-CoA synthetase alpha subunit: CE2449; succinyl-CoA synthetase beta subunit: CE2451. Alternatively: Succinyl-CoA + Acetate <=> Acetyl-CoA + Succinate (R10343, EC 2.8.3.18). Catalysed by succinyl-CoA:acetate CoA-transferase: CE0520, CE2460.
8) Succinate <=> Fumarate. Quinone + Succinate <=> Hydroquinone + Fumarate (R02164, EC 1.3.5.1). Catalysed by succinate dehydrogenase flavoprotein subunit: CE0387; succinate dehydrogenase iron-sulfur subunit: CE0388; succinate dehydrogenase cytochrome b subunit: CE0386.
9) Fumarate <=> (S)-Malate. (S)-Malate <=> Fumarate + H2O (R01082, EC 4.2.1.2). Catalysed by fumarate hydratase, class II: CE1071.
10) (S)-Malate => Oxaloacetate. (S)-Malate + NAD+ <=> Oxaloacetate + NADH + H+ (R00342, EC 1.1.1.37). Catalysed by malate dehydrogenase: mdh (CE2285). Alternatively: (S)-Malate + Quinone <=> Oxaloacetate + Hydroquinone (R00361, EC 1.1.5.4). Catalysed by malate dehydrogenase (quinone): mqo (CE1894).

## Pyruvate oxidation, pyruvate => acetyl-CoA (module M00307, complete in this genome)
1) Pyruvate + Thiamin diphosphate => 2-(alpha-Hydroxyethyl)thiamine diphosphate. Pyruvate + Thiamin diphosphate <=> 2-(alpha-Hydroxyethyl)thiamine diphosphate + CO2 (R00014, EC 1.2.4.1). Catalysed by pyruvate dehydrogenase E1 component: CE2143.
2) 2-(alpha-Hydroxyethyl)thiamine diphosphate + Enzyme N6-(lipoyl)lysine <=> [Dihydrolipoyllysine-residue acetyltransferase] S-acetyldihydrolipoyllysine + Thiamin diphosphate (R03270, EC 1.2.4.1). Catalysed by pyruvate dehydrogenase E1 component: CE2143.
3) [Dihydrolipoyllysine-residue acetyltransferase] S-acetyldihydrolipoyllysine <=> Acetyl-CoA + Enzyme N6-(dihydrolipoyl)lysine. Acetyl-CoA + Enzyme N6-(dihydrolipoyl)lysine <=> CoA + [Dihydrolipoyllysine-residue acetyltransferase] S-acetyldihydrolipoyllysine (R02569, EC 2.3.1.12). Catalysed by pyruvate dehydrogenase E2 component (dihydrolipoyllysine-residue acetyltransferase): CE2098.
* Alternative to steps 1-3: Pyruvate => Acetyl-CoA. Pyruvate + CoA + NAD+ <=> Acetyl-CoA + CO2 + NADH + H+ (R00209, EC 1.2.1.104). Catalysed by pyruvate dehydrogenase E1 component: CE2143; dihydrolipoyl dehydrogenase: lpd; pyruvate dehydrogenase E2 component (dihydrolipoyllysine-residue acetyltransferase): CE2098.
4) Enzyme N6-(dihydrolipoyl)lysine <=> Enzyme N6-(lipoyl)lysine. Reaction R07618 (lpd), as in step 6 of module M00009.

## Further reactions
* Oxaloacetate => Phosphoenolpyruvate. GTP + Oxaloacetate <=> GDP + Phosphoenolpyruvate + CO2 (R00431, EC 4.1.1.32). Catalysed by phosphoenolpyruvate carboxykinase (GTP): pck (CE2691).
* Oxaloacetate => Phosphoenolpyruvate. ITP + Oxaloacetate <=> IDP + Phosphoenolpyruvate + CO2 (R00726, EC 4.1.1.32). Catalysed by phosphoenolpyruvate carboxykinase (GTP): pck.
* Pyruvate => Oxaloacetate. ATP + Pyruvate + HCO3- <=> ADP + Orthophosphate + Oxaloacetate (R00344, EC 6.4.1.1). Catalysed by pyruvate carboxylase: pyc (CE0709).

## Modules complete in this genome
* Citrate cycle, first carbon oxidation, oxaloacetate => 2-oxoglutarate (M00010)
* Citrate cycle, second carbon oxidation, 2-oxoglutarate => oxaloacetate (M00011)
* Gluconeogenesis, oxaloacetate => fructose-6P (M00003)
* Citrate cycle (TCA cycle, Krebs cycle) (M00009)
* Pyruvate oxidation, pyruvate => acetyl-CoA (M00307)
* Methylcitrate cycle (M00982)
